Organism: Utricularia gibba
Source: MapMan bin assignment (PLAZA 5.0)

Genes assigned to this bin (1):
- unitig_0.g1015

MapMan bin: Nucleotide metabolism > purines > ribonucleotide (RN) anabolism > formylglycinamidine RN synthase
Identifier: 6.1.1.4
Parent bin: Nucleotide metabolism > purines > ribonucleotide (RN) anabolism
